Lipid IV(A) biosynthesis in Rheinheimera lutimaris

Class: Glycolipid biosynthesis. Proteins placed by automatic annotation (unreviewed entries).

Sub-pathway: lipid IV(A) from (3R)-3-hydroxytetradecanoyl-[acyl-carrier-protein] and UDP-N-acetyl-alpha-D-glucosamine
Step 1 of 6: acyl-[acyl-carrier-protein]--UDP-N-acetylglucosamine O-acyltransferase (EC 2.3.1.129). Genes: lpxA (HRH59_08780, A0A7Y5EIS9)
  a (3R)-hydroxyacyl-[ACP] + UDP-N-acetyl-alpha-D-glucosamine = a UDP-3-O-[(3R)-3-hydroxyacyl]-N-acetyl-alpha-D-glucosamine + holo-[ACP] [RHEA:67812]
Step 2 of 6: UDP-3-O-acyl-N-acetylglucosamine deacetylase (EC 3.5.1.108). Genes: lpxC (HRH59_11840, A0A7Y5ASI6)
  a UDP-3-O-[(3R)-3-hydroxyacyl]-N-acetyl-alpha-D-glucosamine + H2O = a UDP-3-O-[(3R)-3-hydroxyacyl]-alpha-D-glucosamine + acetate [RHEA:67816]
Step 4 of 6: UDP-2,3-diacylglucosamine diphosphatase (EC 3.6.1.54). Genes: lpxH (HRH59_14920, A0A7Y5ASR0)
  UDP-2-N,3-O-bis[(3R)-3-hydroxytetradecanoyl]-alpha-D-glucosamine + H2O = 2-N,3-O-bis[(3R)-3-hydroxytetradecanoyl]-alpha-D-glucosaminyl 1-phosphate + UMP + 2 H(+) [RHEA:25213]
Step 6 of 6: tetraacyldisaccharide 4'-kinase (EC 2.7.1.130). Genes: lpxK (HRH59_04940, A0A7Y5AP23)
  a lipid A disaccharide + ATP = a lipid IVA + ADP + H(+) [RHEA:67840]
